# Homologous recombination - Helicobacter bizzozeronii
KEGG pathway hbi03440
Organism: Helicobacter bizzozeronii (Prokaryotes > Bacteria > Campylobacterota > Helicobacter)
Projected from a reference pathway through KEGG orthologs, so not all of it need apply to this organism.
Class: Genetic Information Processing > Replication and repair

[Genes]
* HBZC1_05360: single-stranded-DNA-specific exonuclease RecJ [K07462; EC 3.1.-.-]
* HBZC1_01280: single-stranded DNA-binding protein [K03111]
* HBZC1_07380: RecA protein [K03553]
* HBZC1_15760: holliday junction DNA helicase RuvA [K03550]
* HBZC1_06410: holliday junction DNA helicase RuvB [K03551; EC 5.6.2.4]
* HBZC1_06440: crossover junction endodeoxyribonuclease RuvC [K01159; EC 3.1.21.10]
* HBZC1_08500: ATP-dependent DNA helicase RecG [K03655; EC 5.6.2.4]
* HBZC1_18500: DNA polymerase III alpha subunit [K02337; EC 2.7.7.7]
* HBZC1_09260: DNA polymerase III beta subunit [K02338; EC 2.7.7.7]
* HBZC1_08090: DNA polymerase III subunits gamma and tau [K02343; EC 2.7.7.7]
* HBZC1_01300: hypothetical protein [K02340; EC 2.7.7.7]
* HBZC1_13820: DNA polymerase III subunit delta [K02341; EC 2.7.7.7]
* HBZC1_03810: DNA polymerase III subunit epsilon [K02342; EC 2.7.7.7]
* HBZC1_15100: helicase PriA essential for oriC/DnaA-independent DNA replication [K04066; EC 5.6.2.4]
